Bisphenol degradation in Brucella microti (strain CCM 4915)
Subsystem of Path2Models BMID000000141273, a genome-scale metabolic model of Brucella microti (strain CCM 4915). It holds 4 reactions and 1 gene.
The model assigns no subsystems; reactions are grouped by the KEGG pathway of their KEGG reaction, so a group may be only a fragment of its pathway. Arrows are two-way because the pipeline did not curate directions.

reaction | equation | compartment | EC | gene rule | PMID
MNXR16964_i: R06883 | H2O + 1,2-bis(4-hydroxyphenyl)propan-2-ol + NAD(+) <=> H(+) + NADH(2-) + bisphenol A + dioxygen | intracellular | 1.14.-.- | BMI_II385 | -
MNXR16969_i: R06888 | H2O + 2,3-Bis(4-hydroxyphenyl)-1,2-propanediol + NAD(+) <=> H(+) + NADH(2-) + 2,2-bis(4-hydroxyphenyl)-1-propanol + dioxygen | intracellular | 1.14.-.- | BMI_II385 | -
MNXR18597_i: R09102 | Bis(4-hydroxyphenyl)methane <=> Bis(4-hydroxyphenyl)methanol | intracellular | 1.14.-.- | BMI_II385 | -
MNXR18599_i: R09104 | 4,4'-Dihydroxybenzophenone <=> 4-Hydroxyphenyl-4-hydroxybenzoate | intracellular | 1.14.-.- | BMI_II385 | -